Organism: Musa acuminata
Source: MapMan bin assignment (PLAZA 5.0)

Genes assigned to this bin (3):
- Ma01_g05500
- Ma06_g10530
- Ma10_g20690

MapMan bin: Phytohormone action > signalling peptides > NCRP (non-cysteine-rich-peptide) category > CIF-peptide activity > CIF-precursor polypeptide
Identifier: 11.10.1.4.2
Parent bin: Phytohormone action > signalling peptides > NCRP (non-cysteine-rich-peptide) category > CIF-peptide activity
